Atrazine degradation - Caldimonas brevitalea
KEGG pathway pbh00791
Organism: Caldimonas brevitalea (Prokaryotes > Bacteria > Betaproteobacteria > Caldimonas)
The steps and any description are KEGG's general ones. This genome's genes are matched to them by orthology.
Class: Metabolism > Xenobiotics biodegradation and metabolism

Reactions:
  Urea => CO2. Urea + H2O <=> CO2 + 2 Ammonia (R00131, EC 3.5.1.5). Catalysed by urease subunit alpha: ureC (AAW51_4444); urease subunit beta: ureB (AAW51_4443); urease subunit gamma: ureA (AAW51_4441).
  Urea => Urea-1-carboxylate. ATP + Urea + HCO3- <=> ADP + Orthophosphate + Urea-1-carboxylate (R00774, EC 6.3.4.6). Catalysed by urea/guanidine carboxylase: AAW51_3084.
  Urea-1-carboxylate => CO2. Urea-1-carboxylate + H2O <=> 2 CO2 + 2 Ammonia (R00005, EC 3.5.1.54). Catalysed by allophanate hydrolase: AAW51_3085.
  Urea => HCO3-. Urea + 2 H2O <=> HCO3- + 2 Ammonia (R13420, EC 3.5.1.5). Catalysed by urease subunit alpha: ureC; urease subunit beta: ureB; urease subunit gamma: ureA.
  ATP + Guanidine + HCO3- <=> ADP + Orthophosphate + Carboxyguanidine (R13626, EC 6.3.4.26). Catalysed by urea/guanidine carboxylase: AAW51_3084.
